Phenylalanine metabolism - Pseudomonas nanhaiensis
KEGG pathway pnn00360
Organism: Pseudomonas nanhaiensis (Prokaryotes > Bacteria > other Gammaproteobacteria > Halopseudomonas)
The steps and any description are KEGG's general ones. This genome's genes are matched to them by orthology.
Only part of this genome's gene assignments is listed here.
Class: Metabolism > Amino acid metabolism

Reactions
- (3S)-3-Hydroxyadipyl-CoA => 3-Oxoadipyl-CoA. (3S)-3-Hydroxyadipyl-CoA + NAD+ <=> 3-Oxoadipyl-CoA + NADH + H+ (R06941, EC 1.1.1.157). Catalysed by 3-hydroxybutyryl-CoA dehydrogenase: KEM63_16205.
- Phenylpyruvate <=> L-Phenylalanine. L-Phenylalanine + 2-Oxoglutarate <=> Phenylpyruvate + L-Glutamate (R00694, EC 2.6.1.57, 2.6.1.9). Catalysed by histidinol-phosphate aminotransferase: KEM63_10940, KEM63_13595; aromatic-amino-acid transaminase: KEM63_07455.
- D-Phenylalanine => Phenylpyruvate. D-Phenylalanine + H2O + Quinone <=> Phenylpyruvate + Ammonia + Hydroquinone (R01374, EC 1.4.5.1). Catalysed by D-amino-acid dehydrogenase: KEM63_00295.
- 2-Phenylacetamide => Phenylacetic acid. 2-Phenylacetamide + H2O <=> Phenylacetic acid + Ammonia (R02540, EC 3.5.1.4). Catalysed by amidase: KEM63_03520, KEM63_15585.
- L-Phenylalanine => 2-Phenylacetamide. L-Phenylalanine + Oxygen <=> 2-Phenylacetamide + CO2 (R00698, EC 1.11.1.21). Catalysed by catalase-peroxidase: katG (KEM63_06630).
